Organism: Starkeya novella DSM 506, genome GCF_000092925.1 (Alphaproteobacteria); 8 of 13 orthologous groups of one pathway present.

- PanB, Ketopantoate hydroxymethyltransferase (COG0413; EC 2.1.2.11): SNOV_RS05350 (WP_013165893.1, 273 aa)
  (6R)-5,10-methylene-5,6,7,8-tetrahydrofolate + 3-methyl-2-oxobutanoate + H2O = 2-dehydropantoate + (6S)-5,6,7,8-tetrahydrofolate
- PanE, Ketopantoate reductase (COG1893; EC 1.1.1.169): SNOV_RS14815 (WP_013167765.1, 325 aa)
  (R)-pantoate + NADP(+) = 2-dehydropantoate + NADPH + H(+)
- GadA, Aspartate 1-decarboxylase (COG0076; EC 4.1.1.11): SNOV_RS00325 (WP_013164905.1, 477 aa)
  L-aspartate + H(+) = beta-alanine + CO2
- PanC, Pantothenate synthetase (pantoate--beta-alanine ligase, AMP-forming) (COG0414; EC 6.3.2.1): SNOV_RS07440 (WP_013166304.1, 286 aa)
  (R)-pantoate + beta-alanine + ATP = (R)-pantothenate + AMP + diphosphate + H(+)
- CoaA, Pantothenate kinase (COG1072; EC 2.7.1.33): SNOV_RS19060 (WP_013168603.1, 320 aa)
  (R)-pantothenate + ATP = (R)-4'-phosphopantothenate + ADP + H(+)
- CoaBC, Phosphopantothenoylcysteine synthetase (COG0452; EC 4.1.1.36;EC 6.3.2.5): SNOV_RS01500 (WP_013165135.1, 409 aa)
  N-[(R)-4-phosphopantothenoyl]-L-cysteine + H(+) = (R)-4'-phosphopantetheine + CO2; (R)-4'-phosphopantothenate + L-cysteine + CTP = N-[(R)-4-phosphopantothenoyl]-L-cysteine + CMP + diphosphate + H(+)
- CoaD, Phosphopantetheine adenylyltransferase (COG0669; EC 2.7.7.3): SNOV_RS08405 (WP_013166490.1, 169 aa)
  (R)-4'-phosphopantetheine + ATP + H(+) = 3'-dephospho-CoA + diphosphate
- CoaE, Dephospho-CoA kinase (COG0237; EC 2.7.1.24): SNOV_RS18975 (WP_013168586.1, 207 aa)
  3'-dephospho-CoA + ATP = ADP + CoA + H(+)
Not found in this genome: PanD (COG0853), aPPS (COG1701), PanK (COG5146), PoK (COG1829), CAB4 (COG1019)

Pathway or system: Pantothenate/CoA biosynthesis.
